A KEGG organism pathway
Organism: Geobacter benzoatilyticus (Prokaryotes > Bacteria > Thermodesulfobacteriota > Geobacter)
Derived from the reference map by orthology, which does not show that the pathway is active here.

[Reaction sequence 1 (genes listed for only part of it)]
1. 5-Phospho-alpha-D-ribose 1-diphosphate <=> 1-(5-Phospho-D-ribosyl)-ATP. 1-(5-Phospho-D-ribosyl)-ATP + Diphosphate <=> ATP + 5-Phospho-alpha-D-ribose 1-diphosphate (R01071, EC 2.4.2.17). Catalysed by ATP phosphoribosyltransferase: JZM60_07580, JZM60_14350; ATP phosphoribosyltransferase regulatory subunit: JZM60_04305.
2. 1-(5-Phospho-D-ribosyl)-ATP => Phosphoribosyl-AMP. 1-(5-Phospho-D-ribosyl)-ATP + H2O <=> Phosphoribosyl-AMP + Diphosphate (R04035, EC 3.6.1.31). Catalysed by phosphoribosyl-ATP pyrophosphohydrolase: JZM60_07620.
3. Phosphoribosyl-AMP => 5-(5-Phospho-D-ribosylaminoformimino)-1-(5-phosphoribosyl)-imidazole-4-carboxamide. Phosphoribosyl-AMP + H2O <=> 5-(5-Phospho-D-ribosylaminoformimino)-1-(5-phosphoribosyl)-imidazole-4-carboxamide (R04037, EC 3.5.4.19). Catalysed by phosphoribosyl-AMP cyclohydrolase: hisI (JZM60_14345).
4. 5-(5-Phospho-D-ribosylaminoformimino)-1-(5-phosphoribosyl)-imidazole-4-carboxamide <=> N-(5'-Phospho-D-1'-ribulosylformimino)-5-amino-1-(5''-phospho-D-ribosyl)-4-imidazolecarboxamide (R04640, EC 5.3.1.16). Catalysed by phosphoribosylformimino-5-aminoimidazole carboxamide ribotide isomerase: hisA (JZM60_07610).
5. N-(5'-Phospho-D-1'-ribulosylformimino)-5-amino-1-(5''-phospho-D-ribosyl)-4-imidazolecarboxamide => D-erythro-1-(Imidazol-4-yl)glycerol 3-phosphate. N-(5'-Phospho-D-1'-ribulosylformimino)-5-amino-1-(5''-phospho-D-ribosyl)-4-imidazolecarboxamide + L-Glutamine <=> D-erythro-1-(Imidazol-4-yl)glycerol 3-phosphate + 1-(5'-Phosphoribosyl)-5-amino-4-imidazolecarboxamide + L-Glutamate (R04558, EC 4.3.2.10). Catalysed by imidazole glycerol-phosphate synthase subunit HisF: hisF (JZM60_07615); imidazole glycerol-phosphate synthase subunit HisH: hisH (JZM60_07605).
6. D-erythro-1-(Imidazol-4-yl)glycerol 3-phosphate => 3-(Imidazol-4-yl)-2-oxopropyl phosphate. D-erythro-1-(Imidazol-4-yl)glycerol 3-phosphate <=> 3-(Imidazol-4-yl)-2-oxopropyl phosphate + H2O (R03457, EC 4.2.1.19). Catalysed by imidazoleglycerol-phosphate dehydratase: hisB (JZM60_07600).
7. 3-(Imidazol-4-yl)-2-oxopropyl phosphate <=> L-Histidinol phosphate. L-Histidinol phosphate + 2-Oxoglutarate <=> 3-(Imidazol-4-yl)-2-oxopropyl phosphate + L-Glutamate (R03243, EC 2.6.1.9). Catalysed by histidinol-phosphate aminotransferase: hisC (JZM60_07595).
8. L-Histidinol phosphate => L-Histidinol. Reaction R03013. No gene is listed for this step.
9. L-Histidinol => L-Histidinal. L-Histidinol + NAD+ <=> L-Histidinal + NADH + H+ (R03012, EC 1.1.1.23). Catalysed by histidinol dehydrogenase: hisD (JZM60_07590).
10. L-Histidinal => L-Histidine. L-Histidinal + H2O + NAD+ <=> L-Histidine + NADH + H+ (R01163, EC 1.1.1.23). Catalysed by histidinol dehydrogenase: hisD.

The pathway described above: Histidine metabolism - Geobacter benzoatilyticus
KEGG pathway gbz00340
Class: Metabolism > Amino acid metabolism
